Reactions with no subsystem in Plantibacter sp. Leaf1 (part 2 of 3)
Subsystem of Plantibacter_sp__Leaf1_SEED_model (roschlec/phdproject), a genome-scale metabolic model of Plantibacter sp. Leaf1. It holds 372 reactions and 315 genes.

- NADPH + H+ + 12-methyl-3-oxo-tetra-decanoyl-ACP <=> NADP + 12-methyl-3-hydroxy-tetra-decanoyl-ACP in the cytosol_0. 12-methyl-3-oxo-tetra-decanoyl-ACP:NADP+ oxidoreductase (EC 1.1.1.0), encoded by fig|1735669.4.peg.1450 or fig|1735669.4.peg.548 or fig|1735669.4.peg.877 or fig|1735669.4.peg.1036 or fig|1735669.4.peg.3475 or fig|1735669.4.peg.175 or fig|1735669.4.peg.1209 or fig|1735669.4.peg.1665 or fig|1735669.4.peg.2909 or fig|1735669.4.peg.3574.
- 12-methyl-3-hydroxy-tetra-decanoyl-ACP => H2O + 12-methyl-trans-tetra-dec-2-enoyl-ACP in the cytosol_0. 12-methyl-3-hydroxy-tetra-decanoyl-ACP hydro-lyase (EC 4.2.1.0), encoded by unknown gene.
- NADPH + H+ + 12-methyl-trans-tetra-dec-2-enoyl-ACP => NADP + 12-methyl-tetra-decanoyl-ACP in the cytosol_0. 12-methyl-trans-tetra-dec-2-enoyl-ACP:NADP+ oxidoreductase (A-specific) (EC 1.3.1.0), encoded by fig|1735669.4.peg.1420.
- Malonyl-acyl-carrierprotein- + 12-methyl-tetra-decanoyl-ACP => CO2 + ACP + 14-methyl-3-oxo-hexa-decanoyl-ACP in the cytosol_0. 12-methyl-tetra-decanoyl-ACP:malonyl-[acyl-carrier-protein] C-acyltransferase (decarboxylating) (EC 2.3.1.0), encoded by fig|1735669.4.peg.1749 and fig|1735669.4.peg.1747.
- NADPH + H+ + 14-methyl-3-oxo-hexa-decanoyl-ACP <=> NADP + 14-methyl-3-hydroxy-hexa-decanoyl-ACP in the cytosol_0. 14-methyl-3-oxo-hexa-decanoyl-ACP:NADP+ oxidoreductase (EC 1.1.1.0), encoded by fig|1735669.4.peg.175 or fig|1735669.4.peg.1665 or fig|1735669.4.peg.1209 or fig|1735669.4.peg.2909 or fig|1735669.4.peg.3574 or fig|1735669.4.peg.1036 or fig|1735669.4.peg.3475 or fig|1735669.4.peg.1450 or fig|1735669.4.peg.548 or fig|1735669.4.peg.877.
- 14-methyl-3-hydroxy-hexa-decanoyl-ACP => 14-methyl-trans-hexa-dec-2-enoyl-ACP + H2O in the cytosol_0. 14-methyl-3-hydroxy-hexa-decanoyl-ACP hydro-lyase (EC 4.2.1.0), encoded by unknown gene.
- NADPH + H+ + 14-methyl-trans-hexa-dec-2-enoyl-ACP => NADP + 14-methyl-hexa-decanoyl-ACP in the cytosol_0. 14-methyl-trans-hexa-dec-2-enoyl-ACP:NADP+ oxidoreductase (A-specific) (EC 1.3.1.0), encoded by fig|1735669.4.peg.1420.
- Malonyl-acyl-carrierprotein- + 4-methyl-pentanoyl-ACP => CO2 + ACP + 6-methyl-3-oxo-heptanoyl-ACP in the cytosol_0. 4-methyl-pentanoyl-ACP:malonyl-[acyl-carrier-protein] C-acyltransferase (decarboxylating) (EC 2.3.1.0), encoded by fig|1735669.4.peg.1749 and fig|1735669.4.peg.1747.
- NADPH + H+ + 6-methyl-3-oxo-heptanoyl-ACP <=> NADP + 6-methyl-3-hydroxy-heptanoyl-ACP in the cytosol_0. 6-methyl-3-oxo-heptanoyl-ACP:NADP+ oxidoreductase (EC 1.1.1.0), encoded by fig|1735669.4.peg.877 or fig|1735669.4.peg.1450 or fig|1735669.4.peg.548 or fig|1735669.4.peg.3574 or fig|1735669.4.peg.2909 or fig|1735669.4.peg.175 or fig|1735669.4.peg.1665 or fig|1735669.4.peg.1209 or fig|1735669.4.peg.3475 or fig|1735669.4.peg.1036.
- Malonyl-acyl-carrierprotein- + 6-methyl-heptanoyl-ACP => CO2 + ACP + 8-methyl-3-oxo-nonanoyl-ACP in the cytosol_0. 6-methyl-heptanoyl-ACP:malonyl-[acyl-carrier-protein] C-acyltransferase (decarboxylating) (EC 2.3.1.0), encoded by fig|1735669.4.peg.1747 and fig|1735669.4.peg.1749.
- NADPH + H+ + 8-methyl-3-oxo-nonanoyl-ACP <=> NADP + 8-methyl-3-hydroxy-nonanoyl-ACP in the cytosol_0. 8-methyl-3-oxo-nonanoyl-ACP:NADP+ oxidoreductase (EC 1.1.1.0), encoded by fig|1735669.4.peg.877 or fig|1735669.4.peg.548 or fig|1735669.4.peg.1450 or fig|1735669.4.peg.3475 or fig|1735669.4.peg.1036 or fig|1735669.4.peg.3574 or fig|1735669.4.peg.2909 or fig|1735669.4.peg.1209 or fig|1735669.4.peg.1665 or fig|1735669.4.peg.175.
- Malonyl-acyl-carrierprotein- + 12-methyl-tridecanoyl-ACP => CO2 + ACP + 14-methyl-3-oxo-pentadecanoyl-ACP in the cytosol_0. 12-methyl-tridecanoyl-ACP:malonyl-[acyl-carrier-protein] C-acyltransferase (decarboxylating) (EC 2.3.1.0), encoded by fig|1735669.4.peg.1749 and fig|1735669.4.peg.1747.
- NADPH + H+ + 14-methyl-3-oxo-pentadecanoyl-ACP <=> NADP + 14-methyl-3-hydroxy-pentadecanoyl-ACP in the cytosol_0. 14-methyl-3-oxo-pentadecanoyl-ACP:NADP+ oxidoreductase (EC 1.1.1.0), encoded by fig|1735669.4.peg.3475 or fig|1735669.4.peg.1036 or fig|1735669.4.peg.3574 or fig|1735669.4.peg.2909 or fig|1735669.4.peg.175 or fig|1735669.4.peg.1665 or fig|1735669.4.peg.1209 or fig|1735669.4.peg.877 or fig|1735669.4.peg.1450 or fig|1735669.4.peg.548.
- Malonyl-acyl-carrierprotein- + 5-methyl-hexanoyl-ACP => CO2 + ACP + 7-methyl-3-oxo-octanoyl-ACP in the cytosol_0. 5-methyl-hexanoyl-ACP:malonyl-[acyl-carrier-protein] C-acyltransferase (decarboxylating) (EC 2.3.1.0), encoded by fig|1735669.4.peg.1749 and fig|1735669.4.peg.1747.
- NADPH + H+ + 7-methyl-3-oxo-octanoyl-ACP <=> NADP + 7-methyl-3-hydroxy-octanoyl-ACP in the cytosol_0. 7-methyl-3-oxo-octanoyl-ACP:NADP+ oxidoreductase (EC 1.1.1.0), encoded by fig|1735669.4.peg.1036 or fig|1735669.4.peg.3475 or fig|1735669.4.peg.1209 or fig|1735669.4.peg.1665 or fig|1735669.4.peg.175 or fig|1735669.4.peg.2909 or fig|1735669.4.peg.3574 or fig|1735669.4.peg.548 or fig|1735669.4.peg.1450 or fig|1735669.4.peg.877.
- 7-methyl-3-hydroxy-octanoyl-ACP => 7-methyl-trans-oct-2-enoyl-ACP + H2O in the cytosol_0. 7-methyl-3-hydroxy-octanoyl-ACP hydro-lyase (EC 4.2.1.0), encoded by unknown gene.
- NADPH + H+ + 7-methyl-trans-oct-2-enoyl-ACP => NADP + 7-methyl-octanoyl-ACP in the cytosol_0. 7-methyl-trans-oct-2-enoyl-ACP:NADP+ oxidoreductase (A-specific) (EC 1.3.1.0), encoded by fig|1735669.4.peg.1420.
- Malonyl-acyl-carrierprotein- + 4-methyl-hexanoyl-ACP => CO2 + ACP + 6-methyl-3-oxo-octanoyl-ACP in the cytosol_0. 4-methyl-hexanoyl-ACP:malonyl-[acyl-carrier-protein] C-acyltransferase (decarboxylating) (EC 2.3.1.0), encoded by fig|1735669.4.peg.1749 and fig|1735669.4.peg.1747.
- NADPH + H+ + 6-methyl-3-oxo-octanoyl-ACP <=> NADP + 6-methyl-3-hydroxy-octanoyl-ACP in the cytosol_0. 6-methyl-3-oxo-octanoyl-ACP:NADP+ oxidoreductase (EC 1.1.1.0), encoded by fig|1735669.4.peg.548 or fig|1735669.4.peg.1450 or fig|1735669.4.peg.877 or fig|1735669.4.peg.1209 or fig|1735669.4.peg.1665 or fig|1735669.4.peg.175 or fig|1735669.4.peg.3574 or fig|1735669.4.peg.2909 or fig|1735669.4.peg.1036 or fig|1735669.4.peg.3475.
- 6-methyl-3-hydroxy-octanoyl-ACP => 6-methyl-trans-oct-2-enoyl-ACP + H2O in the cytosol_0. 6-methyl-3-hydroxy-octanoyl-ACP hydro-lyase (EC 4.2.1.0), encoded by unknown gene.
- NADPH + H+ + 6-methyl-trans-oct-2-enoyl-ACP => NADP + 6-methyl-octanoyl-ACP in the cytosol_0. 6-methyl-trans-oct-2-enoyl-ACP:NADP+ oxidoreductase (A-specific) (EC 1.3.1.0), encoded by fig|1735669.4.peg.1420.
- hexadecanoyl-acp + Malonyl-acyl-carrierprotein- => CO2 + ACP + 3-Oxooctodecanoyl-ACP in the cytosol_0. 3-Oxooctodecanoyl-ACP:malonyl-[acyl-carrier-protein] C-acyltransferase (decarboxylating) (EC 2.3.1.0), encoded by fig|1735669.4.peg.1747 and fig|1735669.4.peg.1749.
- NADPH + H+ + 3-Oxooctodecanoyl-ACP <=> NADP + 3-Hydroxyoctodecanoyl-ACP in the cytosol_0. 3-Hydroxyoctodecanoyl-ACP:NADP+ oxidoreductase (EC 1.1.1.0), encoded by fig|1735669.4.peg.175 or fig|1735669.4.peg.1209 or fig|1735669.4.peg.1665 or fig|1735669.4.peg.2909 or fig|1735669.4.peg.3574 or fig|1735669.4.peg.1036 or fig|1735669.4.peg.3475 or fig|1735669.4.peg.1450 or fig|1735669.4.peg.548 or fig|1735669.4.peg.877.
- Malonyl-acyl-carrierprotein- + 8-methyl-nonanoyl-ACP => CO2 + ACP + 10-methyl-3-oxo-undecanoyl-ACP in the cytosol_0. 8-methyl-nonanoyl-ACP:malonyl-[acyl-carrier-protein] C-acyltransferase (decarboxylating) (EC 2.3.1.0), encoded by fig|1735669.4.peg.1749 and fig|1735669.4.peg.1747.
- NADPH + H+ + 10-methyl-3-oxo-undecanoyl-ACP <=> NADP + 10-methyl-3-hydroxy-undecanoyl-ACP in the cytosol_0. 10-methyl-3-oxo-undecanoyl-ACP:NADP+ oxidoreductase (EC 1.1.1.0), encoded by fig|1735669.4.peg.877 or fig|1735669.4.peg.548 or fig|1735669.4.peg.1450 or fig|1735669.4.peg.3475 or fig|1735669.4.peg.1036 or fig|1735669.4.peg.2909 or fig|1735669.4.peg.3574 or fig|1735669.4.peg.1209 or fig|1735669.4.peg.1665 or fig|1735669.4.peg.175.
- Malonyl-acyl-carrierprotein- + 10-methyl-undecanoyl-ACP => CO2 + ACP + 12-methyl-3-oxo-tridecanoyl-ACP in the cytosol_0. 10-methyl-undecanoyl-ACP:malonyl-[acyl-carrier-protein] C-acyltransferase (decarboxylating) (EC 2.3.1.0), encoded by fig|1735669.4.peg.1747 and fig|1735669.4.peg.1749.
- NADPH + H+ + 12-methyl-3-oxo-tridecanoyl-ACP <=> NADP + 12-methyl-3-hydroxy-tridecanoyl-ACP in the cytosol_0. 12-methyl-3-oxo-tridecanoyl-ACP:NADP+ oxidoreductase (EC 1.1.1.0), encoded by fig|1735669.4.peg.2909 or fig|1735669.4.peg.3574 or fig|1735669.4.peg.175 or fig|1735669.4.peg.1665 or fig|1735669.4.peg.1209 or fig|1735669.4.peg.3475 or fig|1735669.4.peg.1036 or fig|1735669.4.peg.877 or fig|1735669.4.peg.1450 or fig|1735669.4.peg.548.
- NADPH + H+ + 5-methyl-3-oxo-hexanoyl-ACP <=> NADP + 5-methyl-3-hydroxy-hexanoyl-ACP in the cytosol_0. 5-methyl-3-oxo-hexanoyl-ACP:NADP+ oxidoreductase (EC 1.1.1.0), encoded by fig|1735669.4.peg.877 or fig|1735669.4.peg.548 or fig|1735669.4.peg.1450 or fig|1735669.4.peg.2909 or fig|1735669.4.peg.3574 or fig|1735669.4.peg.1209 or fig|1735669.4.peg.1665 or fig|1735669.4.peg.175 or fig|1735669.4.peg.3475 or fig|1735669.4.peg.1036.
- 5-methyl-3-hydroxy-hexanoyl-ACP => H2O + 5-methyl-trans-hex-2-enoyl-ACP in the cytosol_0. 5-methyl-3-hydroxy-hexanoyl-ACP hydro-lyase (EC 4.2.1.0), encoded by unknown gene.
- NADPH + H+ + 5-methyl-trans-hex-2-enoyl-ACP => NADP + 5-methyl-hexanoyl-ACP in the cytosol_0. 5-methyl-trans-hex-2-enoyl-ACP:NADP+ oxidoreductase (A-specific) (EC 1.3.1.0), encoded by fig|1735669.4.peg.1420.
- NADPH + H+ + 4-methyl-3-oxo-pentanoyl-ACP <=> NADP + 4-methyl-3-hydroxy-pentanoyl-ACP in the cytosol_0. 4-methyl-3-oxo-pentanoyl-ACP:NADP+ oxidoreductase (EC 1.1.1.0), encoded by fig|1735669.4.peg.175 or fig|1735669.4.peg.1665 or fig|1735669.4.peg.1209 or fig|1735669.4.peg.2909 or fig|1735669.4.peg.3574 or fig|1735669.4.peg.1036 or fig|1735669.4.peg.3475 or fig|1735669.4.peg.1450 or fig|1735669.4.peg.548 or fig|1735669.4.peg.877.
- NADPH + H+ + 4-methyl-3-oxo-hexanoyl-ACP <=> NADP + 4-methyl-3-hydroxy-hexanoyl-ACP in the cytosol_0. 4-methyl-3-oxo-hexanoyl-ACP:NADP+ oxidoreductase (EC 1.1.1.0), encoded by fig|1735669.4.peg.877 or fig|1735669.4.peg.1450 or fig|1735669.4.peg.548 or fig|1735669.4.peg.3475 or fig|1735669.4.peg.1036 or fig|1735669.4.peg.3574 or fig|1735669.4.peg.2909 or fig|1735669.4.peg.175 or fig|1735669.4.peg.1665 or fig|1735669.4.peg.1209.
- 4-methyl-3-hydroxy-hexanoyl-ACP => H2O + 4-methyl-trans-hex-2-enoyl-ACP in the cytosol_0. 4-methyl-3-hydroxy-hexanoyl-ACP hydro-lyase (EC 4.2.1.0), encoded by unknown gene.
- NADPH + H+ + 4-methyl-trans-hex-2-enoyl-ACP => NADP + 4-methyl-hexanoyl-ACP in the cytosol_0. 4-methyl-trans-hex-2-enoyl-ACP:NADP+ oxidoreductase (A-specific) (EC 1.3.1.0), encoded by fig|1735669.4.peg.1420.
- 24 UDP-N-acetylglucosamine + Anteisoheptadecanoyllipoteichoic acid (n=24), linked, unsubstituted <=> 24 UDP + Anteisoheptadecanoyllipoteichoic acid (n=24), linked, N-acetyl-D-glucosamine in the cytosol_0. anteisoheptadecanoyl-lipoteichoic acid synthesis (n=24), linked, N-acetylglucosamine substituted (EC 2.7.8.-), encoded by fig|1735669.4.peg.3190 or fig|1735669.4.peg.3188.
- Citrate <=> Isocitrate in the cytosol_0. citrate hydroxymutase (EC 4.2.1.3), encoded by fig|1735669.4.peg.1577 and unknown genes and fig|1735669.4.peg.1577 and unknown gene.
- => DNA replication in the cytosol_0. DNA replication, encoded by fig|1735669.4.peg.1586 and fig|1735669.4.peg.1105 and unknown gene and fig|1735669.4.peg.1330 and fig|1735669.4.peg.1784 and fig|1735669.4.peg.1875 and fig|1735669.4.peg.286 and (fig|1735669.4.peg.1191 or fig|1735669.4.peg.1854) and fig|1735669.4.peg.1269 and unknown gene and fig|1735669.4.peg.1101 and fig|1735669.4.peg.1270 and fig|1735669.4.peg.1930 and fig|1735669.4.peg.1100 and fig|1735669.4.peg.328 and fig|1735669.4.peg.1585 and fig|1735669.4.peg.1106 and (fig|1735669.4.peg.1397 or fig|1735669.4.peg.1723 or fig|1735669.4.peg.1957) and fig|1735669.4.peg.2348 and fig|1735669.4.peg.1508 and unknown gene and fig|1735669.4.peg.283 and fig|1735669.4.peg.1756.
- ATP + Guanidinoethyl methyl phosphate <=> ADP + H+ + N'-Phosphoguanidinoethyl methyl phosphate in the cytosol_0. ATP:guanidinoethyyl-methyl-phosphate phosphotransferase (EC 2.7.3.7), encoded by fig|1735669.4.peg.2286.
- Succinylbenzoyl-CoA => CoA + 1-4-Dihydroxy-2-naphthoate in the cytosol_0. O-Succinylbenzoyl-CoA 1,4-dihydroxy-2-naphthoate-lyase (EC 4.1.3.36), encoded by fig|1735669.4.peg.114 or (fig|1735669.4.peg.1305 or fig|1735669.4.peg.3306).
- ATP + H+ + ribose-5-phosphate <=> ADP + Ribose 1,5-bisphosphate in the cytosol_0. ATP:D-ribose-5-phosphate 1-phosphotransferase (EC 2.7.1.18), encoded by fig|1735669.4.peg.321.
- H2O + 1-Acyl-sn-glycero-3-phosphoethanolamine hexadec-9-enoyl <=> H+ + Glycerophosphoethanolamine + hexadecenoate in the cytosol_0. Lysophospholipase L1 (2-acylglycerophosphoethanolamine, n-C16:1) (periplasm) (EC 3.1.1.5), encoded by fig|1735669.4.peg.3458 or fig|1735669.4.peg.97.
- H2O + 2-Acyl-sn-glycero-3-phosphoethanolamine dodecanoyl <=> H+ + Glycerophosphoethanolamine + ddca in the cytosol_0. Lysophospholipase L2 (2-acylglycerophosphoethanolamine, n-C12:0) (EC 3.1.1.5), encoded by fig|1735669.4.peg.97 or fig|1735669.4.peg.3458.
- H2O + L-2-Lysophosphatidylethanolamine <=> H+ + Glycerophosphoethanolamine + octadecenoate in the cytosol_0. Lysophospholipase L1 (2-acylglycerophosphoethanolamine, n-C18:1) (periplasm) (EC 3.1.1.5), encoded by fig|1735669.4.peg.97 or fig|1735669.4.peg.3458.
- H2O + 2-Acyl-sn-glycero-3-phosphoethanolamine (n-C16:0) <=> H+ + Palmitate + Glycerophosphoethanolamine in the cytosol_0. Lysophospholipase L2 (2-acylglycerophosphoethanolamine, n-C16:0) (EC 3.1.1.5), encoded by fig|1735669.4.peg.3458 or fig|1735669.4.peg.97.
- H2O + 1-hexadecanoyl-sn-glycerol 3-phosphate <=> 2 H+ + Glycerol-3-phosphate + Palmitate in the cytosol_0. Lysophospholipase L1 (2-acylglycerophosphotidate, n-C16:0) (periplasm) (EC 3.1.1.5), encoded by fig|1735669.4.peg.97 or fig|1735669.4.peg.3458.
- H2O + 2-dodecanoyl-sn-glycerol 3-phosphate <=> 2 H+ + Glycerol-3-phosphate + ddca in the cytosol_0. Lysophospholipase L2 (2-acylglycerophosphotidate, n-C12:0) (EC 3.1.1.5), encoded by fig|1735669.4.peg.3458 or fig|1735669.4.peg.97.
- H2O + 1-dodecanoyl-sn-glycerol 3-phosphate <=> H+ + Glycerol-3-phosphate + ddca in the cytosol_0. Lysophospholipase L1 (2-acylglycerophosphotidate, n-C12:0) (periplasm) (EC 3.1.1.5), encoded by fig|1735669.4.peg.97 or fig|1735669.4.peg.3458.
- H2O + 2-octadec-11-enoyl-sn-glycerol 3-phosphate <=> 2 H+ + Glycerol-3-phosphate + octadecenoate in the cytosol_0. Lysophospholipase L2 (2-acylglycerophosphotidate, n-C18:1) (EC 3.1.1.5), encoded by fig|1735669.4.peg.97 or fig|1735669.4.peg.3458.
- H2O + 1-octadec-11-enoyl-sn-glycerol 3-phosphate <=> 2 H+ + Glycerol-3-phosphate + octadecenoate in the cytosol_0. Lysophospholipase L1 (2-acylglycerophosphotidate, n-C18:1) (periplasm) (EC 3.1.1.5), encoded by fig|1735669.4.peg.3458 or fig|1735669.4.peg.97.
- Glycerol-3-phosphate + CDP-1,2-dihexadecanoylglycerol <=> CMP + Phosphatidylglycerophosphate dihexadecanoyl in the cytosol_0. Phosphatidylglycerol synthase (n-C16:0) (EC 2.7.8.5), encoded by fig|1735669.4.peg.3321 or fig|1735669.4.peg.1361 or fig|1735669.4.peg.2033 or fig|1735669.4.peg.162.
- Glycerol-3-phosphate + CDP-1,2-dioctadec-11-enoylglycerol <=> CMP + Phosphatidylglycerophosphate dioctadec-11-enoyl in the cytosol_0. Phosphatidylglycerol synthase (n-C18:1) (EC 2.7.8.5), encoded by fig|1735669.4.peg.3321 or fig|1735669.4.peg.2033 or fig|1735669.4.peg.1361 or fig|1735669.4.peg.162.
- H2O + 2-octadecanoyl-sn-glycerol 3-phosphate <=> 2 H+ + Glycerol-3-phosphate + ocdca in the cytosol_0. Lysophospholipase L2 (2-acylglycerophosphotidate, n-C18:0) (EC 3.1.1.5), encoded by fig|1735669.4.peg.97 or fig|1735669.4.peg.3458.
- Glycerol-3-phosphate + Q <=> Glycerone-phosphate + QH2 in the cytosol_0. sn-glycerol 3-phosphate:ubiquinone oxidoreductase (EC 1.1.5.3), encoded by fig|1735669.4.peg.2980 or fig|1735669.4.peg.2356.
- Glycerol-3-phosphate + Chinone <=> Glycerone-phosphate + Quinol in the cytosol_0. sn-glycerol 3-phosphate:quinone oxidoreductase (EC 1.1.5.3), encoded by fig|1735669.4.peg.2356 or fig|1735669.4.peg.2980.
- H2O + 1-octadecanoyl-sn-glycerol 3-phosphate <=> H+ + Glycerol-3-phosphate + ocdca in the cytosol_0. Lysophospholipase L1 (2-acylglycerophosphotidate, n-C18:0) (periplasm) (EC 3.1.1.5), encoded by fig|1735669.4.peg.3458 or fig|1735669.4.peg.97.
- H2O + 2-hexadec-9-enoyl-sn-glycerol 3-phosphate <=> 2 H+ + Glycerol-3-phosphate + hexadecenoate in the cytosol_0. Lysophospholipase L2 (2-acylglycerophosphotidate, n-C16:1) (EC 3.1.1.5), encoded by fig|1735669.4.peg.3458 or fig|1735669.4.peg.97.
- H2O + 2-hexadecanoyl-sn-glycerol 3-phosphate <=> 2 H+ + Glycerol-3-phosphate + Palmitate in the cytosol_0. Lysophospholipase L2 (2-acylglycerophosphotidate, n-C16:0) (EC 3.1.1.5), encoded by fig|1735669.4.peg.3458 or fig|1735669.4.peg.97.
- Glycerol-3-phosphate + CDP-1,2-ditetradec-7-enoylglycerol <=> CMP + Phosphatidylglycerophosphate ditetradec-7-enoyl in the cytosol_0. Phosphatidylglycerol synthase (n-C14:1) (EC 2.7.8.5), encoded by fig|1735669.4.peg.2033 or fig|1735669.4.peg.1361 or fig|1735669.4.peg.3321 or fig|1735669.4.peg.162.
- H2O + 2-tetradecanoyl-sn-glycerol 3-phosphate <=> 2 H+ + Glycerol-3-phosphate + Myristic acid in the cytosol_0. Lysophospholipase L2 (2-acylglycerophosphotidate, n-C14:0) (EC 3.1.1.5), encoded by fig|1735669.4.peg.97 or fig|1735669.4.peg.3458.
- H2O + 1-hexadec-9-enoyl-sn-glycerol 3-phosphate <=> 2 H+ + Glycerol-3-phosphate + hexadecenoate in the cytosol_0. Lysophospholipase L1 (2-acylglycerophosphotidate, n-C16:1) (periplasm) (EC 3.1.1.5), encoded by fig|1735669.4.peg.97 or fig|1735669.4.peg.3458.
- H2O + 1-tetradecanoyl-sn-glycerol 3-phosphate <=> H+ + Glycerol-3-phosphate + Myristic acid in the cytosol_0. Lysophospholipase L1 (2-acylglycerophosphotidate, n-C14:0) (periplasm) (EC 3.1.1.5), encoded by fig|1735669.4.peg.97 or fig|1735669.4.peg.3458.
- Glycerol-3-phosphate + CDP-1,2-dihexadec-9-enoylglycerol <=> CMP + Phosphatidylglycerophosphate dihexadec-9-enoyl in the cytosol_0. Phosphatidylglycerol synthase (n-C16:1) (EC 2.7.8.5), encoded by fig|1735669.4.peg.162 or fig|1735669.4.peg.3321 or fig|1735669.4.peg.2033 or fig|1735669.4.peg.1361.
- H2O + 2-Acyl-sn-glycero-3-phosphoethanolamine tetradecanoyl <=> H+ + Glycerophosphoethanolamine + Myristic acid in the cytosol_0. Lysophospholipase L2 (2-acylglycerophosphoethanolamine, n-C14:0) (EC 3.1.1.5), encoded by fig|1735669.4.peg.97 or fig|1735669.4.peg.3458.
- H2O + 2-Acyl-sn-glycero-3-phosphoethanolamine octadec-11-enoyl <=> H+ + Glycerophosphoethanolamine + octadecenoate in the cytosol_0. Lysophospholipase L2 (2-acylglycerophosphoethanolamine, n-C18:1) (EC 3.1.1.5), encoded by fig|1735669.4.peg.97 or fig|1735669.4.peg.3458.
- H2O + 2-Acyl-sn-glycero-3-phosphoethanolamine (n-C18:0) <=> H+ + Glycerophosphoethanolamine + ocdca in the cytosol_0. Lysophospholipase L2 (2-acylglycerophosphoethanolamine, n-C18:0) (EC 3.1.1.5), encoded by fig|1735669.4.peg.97 or fig|1735669.4.peg.3458.
- H2O + 1-Acyl-sn-glycero-3-phosphoethanolamine tetradecanoyl <=> H+ + Glycerophosphoethanolamine + Myristic acid in the cytosol_0. Lysophospholipase L1 (2-acylglycerophosphoethanolamine, n-C14:0) (periplasm) (EC 3.1.1.5), encoded by fig|1735669.4.peg.97 or fig|1735669.4.peg.3458.
- H2O + 1-Acyl-sn-glycero-3-phosphoethanolamine dodecanoyl <=> H+ + Glycerophosphoethanolamine + ddca in the cytosol_0. Lysophospholipase L1 (2-acylglycerophosphoethanolamine, n-C12:0) (periplasm) (EC 3.1.1.5), encoded by fig|1735669.4.peg.3458 or fig|1735669.4.peg.97.
- H2O + 1-Acyl-sn-glycero-3-phosphoethanolamine hexadecanoyl <=> H+ + Palmitate + Glycerophosphoethanolamine in the cytosol_0. Lysophospholipase L1 (2-acylglycerophosphoethanolamine, n-C16:0) (periplasm) (EC 3.1.1.5), encoded by fig|1735669.4.peg.97 or fig|1735669.4.peg.3458.
- H2O + 1-Acyl-sn-glycero-3-phosphoglycerol hexadecanoyl <=> H+ + Palmitate + Glycerophosphoglycerol in the cytosol_0. Lysophospholipase L1 (2-acylglycerophosphoglycerol, n-C16:0) (periplasm) (EC 3.1.1.5), encoded by fig|1735669.4.peg.97 or fig|1735669.4.peg.3458.
- H2O + 2-Acyl-sn-glycero-3-phosphoglycerol hexadecanoyl <=> H+ + Palmitate + Glycerophosphoglycerol in the cytosol_0. Lysophospholipase L2 (2-acylglycerophosphoglycerol, n-C16:0) (EC 3.1.1.5), encoded by fig|1735669.4.peg.97 or fig|1735669.4.peg.3458.
- H2O + Glycerophosphoglycerol => H+ + Glycerol-3-phosphate + Glycerol in the cytosol_0. Glycerophosphodiester phosphodiesterase (Glycerophosphoglycerol) (EC 3.1.4.46), encoded by fig|1735669.4.peg.2349 or fig|1735669.4.peg.1423.
- H2O + 1-Acyl-sn-glycero-3-phosphoglycerol hexadec-9-enoyl <=> H+ + Glycerophosphoglycerol + hexadecenoate in the cytosol_0. Lysophospholipase L1 (2-acylglycerophosphoglycerol, n-C16:1) (periplasm) (EC 3.1.1.5), encoded by fig|1735669.4.peg.3458 or fig|1735669.4.peg.97.
- H2O + 2-Acyl-sn-glycero-3-phosphoglycerol dodecanoyl <=> H+ + ddca + Glycerophosphoglycerol in the cytosol_0. Lysophospholipase L2 (2-acylglycerophosphoglycerol, n-C12:0) (EC 3.1.1.5), encoded by fig|1735669.4.peg.3458 or fig|1735669.4.peg.97.
- H2O + 1-Acyl-sn-glycero-3-phosphoglycerol dodecanoyl <=> H+ + ddca + Glycerophosphoglycerol in the cytosol_0. Lysophospholipase L1 (2-acylglycerophosphoglycerol, n-C12:0) (periplasm) (EC 3.1.1.5), encoded by fig|1735669.4.peg.97 or fig|1735669.4.peg.3458.
- H2O + 1-Acyl-sn-glycero-3-phosphoglycerol octadecanoyl <=> H+ + ocdca + Glycerophosphoglycerol in the cytosol_0. Lysophospholipase L1 (2-acylglycerophosphoglycerol, n-C18:0) (periplasm) (EC 3.1.1.5), encoded by fig|1735669.4.peg.97 or fig|1735669.4.peg.3458.
- H2O + 2-Acyl-sn-glycero-3-phosphoglycerol octadecanoyl <=> H+ + ocdca + Glycerophosphoglycerol in the cytosol_0. Lysophospholipase L2 (2-acylglycerophosphoglycerol, n-C18:0) (EC 3.1.1.5), encoded by fig|1735669.4.peg.97 or fig|1735669.4.peg.3458.
- H2O + 1-Acyl-sn-glycero-3-phosphoglycerol tetradec-7-enoyl <=> H+ + Glycerophosphoglycerol + tetradecenoate in the cytosol_0. Lysophospholipase L1 (2-acylglycerophosphoglycerol, n-C14:1) (periplasm) (EC 3.1.1.5), encoded by fig|1735669.4.peg.3458 or fig|1735669.4.peg.97.
- H2O + 2-Acyl-sn-glycero-3-phosphoglycerol tetradecanoyl <=> H+ + Glycerophosphoglycerol + Myristic acid in the cytosol_0. Lysophospholipase L2 (2-acylglycerophosphoglycerol, n-C14:0) (EC 3.1.1.5), encoded by fig|1735669.4.peg.97 or fig|1735669.4.peg.3458.
- H2O + 2-Acyl-sn-glycero-3-phosphoglycerol octadec-11-enoyl <=> H+ + Glycerophosphoglycerol + octadecenoate in the cytosol_0. Lysophospholipase L2 (2-acylglycerophosphoglycerol, n-C18:1) (EC 3.1.1.5), encoded by fig|1735669.4.peg.97 or fig|1735669.4.peg.3458.
- H2O + 1-Acyl-sn-glycero-3-phosphoglycerol tetradecanoyl <=> H+ + Glycerophosphoglycerol + Myristic acid in the cytosol_0. Lysophospholipase L1 (2-acylglycerophosphoglycerol, n-C14:0) (periplasm) (EC 3.1.1.5), encoded by fig|1735669.4.peg.3458 or fig|1735669.4.peg.97.
- H2O + 1-Acyl-sn-glycero-3-phosphoglycerol octadec-11-enoyl <=> H+ + Glycerophosphoglycerol + octadecenoate in the cytosol_0. Lysophospholipase L1 (2-acylglycerophosphoglycerol, n-C18:1) (periplasm) (EC 3.1.1.5), encoded by fig|1735669.4.peg.3458 or fig|1735669.4.peg.97.
- H2O + 2-Acyl-sn-glycero-3-phosphoglycerol hexadec-9-enoyl <=> H+ + Glycerophosphoglycerol + hexadecenoate in the cytosol_0. Lysophospholipase L2 (2-acylglycerophosphoglycerol, n-C16:1) (EC 3.1.1.5), encoded by fig|1735669.4.peg.97 or fig|1735669.4.peg.3458.
- ATP + CoA + hexadecenoate => PPi + AMP + Hexadecenoyl-CoA in the cytosol_0. fatty-acid--CoA ligase (hexadecenoate), peroxisomal, encoded by fig|1735669.4.peg.1370 or fig|1735669.4.peg.1277 or fig|1735669.4.peg.737 or fig|1735669.4.peg.1874.
- H2O + 2-Acyl-sn-glycero-3-phosphoethanolamine hexadec-9-enoyl <=> H+ + Glycerophosphoethanolamine + hexadecenoate in the cytosol_0. Lysophospholipase L2 (2-acylglycerophosphoethanolamine, n-C16:1) (EC 3.1.1.5), encoded by fig|1735669.4.peg.3458 or fig|1735669.4.peg.97.
- H2O + 1-Acyl-sn-glycero-3-phosphoethanolamine tetradec-7-enoyl <=> H+ + Glycerophosphoethanolamine + tetradecenoate in the cytosol_0. Lysophospholipase L1 (2-acylglycerophosphoethanolamine, n-C14:1) (periplasm) (EC 3.1.1.5), encoded by fig|1735669.4.peg.3458 or fig|1735669.4.peg.97.
- ATP + CoA + octadecenoate => PPi + AMP + Octadecenoyl-CoA in the cytosol_0. fatty-acid--CoA ligase (octadecenoate), encoded by fig|1735669.4.peg.1370 or fig|1735669.4.peg.1277 or fig|1735669.4.peg.737 or fig|1735669.4.peg.1874.
- H2O + Deoxylimonate <=> H+ + Deoxylimononic acid D-ring-lactone in the cytosol_0. Deoxylimonate A-ring-lactonohydrolase (EC 3.1.1.46), encoded by fig|1735669.4.peg.97 or fig|1735669.4.peg.3458.
- FADH2 + Ubiquinone-8 => FAD + H+ + Ubiquinol-8 in the cytosol_0. succinate dehyrdogenase, encoded by ((fig|1735669.4.peg.733 or fig|1735669.4.peg.2988) and fig|1735669.4.peg.2987) or fig|1735669.4.peg.2989.
- H+ + Myristoyl-ACP + 1-tetradecanoyl-sn-glycerol 3-phosphate => ACP + 1,2-ditetradecanoyl-sn-glycerol 3-phosphate in the cytosol_0. 1-tetradecanoyl-sn-glycerol 3-phosphate O-acyltransferase (n-C14:0) (EC 2.3.1.51), encoded by fig|1735669.4.peg.1943 or fig|1735669.4.peg.3221 or fig|1735669.4.peg.1132 or fig|1735669.4.peg.1372 or fig|1735669.4.peg.2165.
- CMP-N-acetylneuraminate + GT1a <=> CMP + H+ + GQ1 in the cytosol_0. rxn03463 (EC 2.4.99.8), encoded by fig|1735669.4.peg.100 or fig|1735669.4.peg.460.
- Neu5Ac + GT1b <=> H2O + GQ1 in the cytosol_0. Acylneuraminyl hydrolase (EC 3.2.1.18), encoded by fig|1735669.4.peg.2768 or fig|1735669.4.peg.891 or fig|1735669.4.peg.3449 or fig|1735669.4.peg.1627 or fig|1735669.4.peg.2809.
- H2O + LACT <=> D-Glucose + Galactose in the cytosol_0. Lactose galactohydrolase (EC 3.2.1.108, 3.2.1.23), encoded by (fig|1735669.4.peg.3480 or fig|1735669.4.peg.1058 or fig|1735669.4.peg.775 or fig|1735669.4.peg.2812 or fig|1735669.4.peg.448 or fig|1735669.4.peg.218 or fig|1735669.4.peg.329 or fig|1735669.4.peg.835) or (fig|1735669.4.peg.218 or fig|1735669.4.peg.835 or fig|1735669.4.peg.329 or fig|1735669.4.peg.448 or fig|1735669.4.peg.2812 or fig|1735669.4.peg.775 or fig|1735669.4.peg.1058 or fig|1735669.4.peg.3480).
- D-Glucose <=> D-Fructose in the cytosol_0. D glucose aldose ketose isomerase (EC 5.3.1.5), encoded by fig|1735669.4.peg.435 or fig|1735669.4.peg.1466.
- ATP + D-Fructose <=> ADP + H+ + D-fructose-6-phosphate in the cytosol_0. ATP:D-fructose 6-phosphotransferase (EC 2.7.1.1, 2.7.1.4), encoded by fig|1735669.4.peg.2881.
- ADP + D-fructose-6-phosphate <=> AMP + 2 H+ + D-fructose-1,6-bisphosphate in the cytosol_0. ADP:D-fructose-6-phosphate 1-phosphotransferase (EC 2.7.1.146), encoded by fig|1735669.4.peg.341 or fig|1735669.4.peg.2928 or fig|1735669.4.peg.309.
- NAD + D-mannitol-1-phosphate <=> NADH + H+ + D-fructose-6-phosphate in the cytosol_0. D-Mannitol-1-phosphate:NAD+ 5-oxidoreductase (EC 1.1.1.17), encoded by fig|1735669.4.peg.2314 or fig|1735669.4.peg.2314.
- D-mannose-6-phosphate <=> D-fructose-6-phosphate in the cytosol_0. D mannose 6 phosphate aldose ketose isomerase (EC 5.3.1.8), encoded by fig|1735669.4.peg.3077 or fig|1735669.4.peg.2941 or fig|1735669.4.peg.2825.
- D-glucose-6-phosphate <=> D-fructose-6-phosphate in the cytosol_0. D glucose 6 phosphate aldose ketose isomerase (EC 5.3.1.9), encoded by fig|1735669.4.peg.1466.
- H2O + D-Fructose 2,6-bisphosphate <=> Phosphate + 2 H+ + D-fructose-6-phosphate in the cytosol_0. beta D fructose 2 6 bisphosphate 2 phosphohydrolase (EC 3.1.3.46), encoded by fig|1735669.4.peg.2508.
- 1.8225 NADPH + 0.8977 D-Erythrose4-phosphate + 0.5191 Phosphoenolpyruvate + 3.547 NAD + 41.257 H2O + 3.7478 Acetyl-CoA + 41.257 ATP + 2.8328 Pyruvate + 1.496 3-Phosphoglycerate + 1.7867 Oxaloacetate + 0.0709 D-fructose-6-phosphate + 0.8977 ribose-5-phosphate + 0.129 Glyceraldehyde3-phosphate + 1.0789 2-Oxoglutarate + 0.205 D-glucose-6-phosphate => 3.547 NADH + 1.8225 NADP + 41.257 ADP + 3.7478 CoA + 41.257 Phosphate + 46.6265 H+ + Biomass in the cytosol_0. coreBiomass, no gene assigned.
- H2O + alpha-Methyl-D-glucoside <=> D-Glucose + Methanol in the cytosol_0. beta-glucosidase (methyl-alpha-D-glucoside) (EC 3.2.1.21), encoded by fig|1735669.4.peg.891 or fig|1735669.4.peg.1627 or fig|1735669.4.peg.3449 or fig|1735669.4.peg.2809 or fig|1735669.4.peg.2768.
- H2O + beta-Methylglucoside <=> D-Glucose + Methanol in the cytosol_0. beta-glucosidase (EC 3.2.1.21), encoded by fig|1735669.4.peg.2809 or fig|1735669.4.peg.3449 or fig|1735669.4.peg.891 or fig|1735669.4.peg.1627 or fig|1735669.4.peg.2768.
- H2O + Cyanoglycoside <=> D-Glucose + Cyanohydrin in the cytosol_0. Cyanoglycoside glucohydrolase (EC 3.2.1.21), encoded by fig|1735669.4.peg.2822.
- H2O2 + Methanol <=> 2 H2O + Formaldehyde in the cytosol_0. methanol hydrogen peroxide oxidoreductase (EC 1.11.1.21, 1.11.1.6, 1.11.1.7), encoded by fig|1735669.4.peg.1135.
- NAD + Formaldehyde + Mycothiol <=> NADH + H+ + S-Formylmycothiol in the cytosol_0. formaldehyde:NAD+ oxidoreductase (mycothiol-formylating) (EC 1.2.1.-, 1.2.1.66), encoded by fig|1735669.4.peg.324.
- 2-Dehydropantoate <=> Formaldehyde + 3-Methyl-2-oxobutanoate in the cytosol_0. 2 dehydropantoate formaldehyde lyase 3 methyl 2 oxobutanoate forming (EC 2.1.2.11, 4.1.2.12), encoded by fig|1735669.4.peg.2342.
- H2O + GA1 <=> Galactose + GA2 in the cytosol_0. Gal beta1 3GalNAc beta1 4Gal beta1 4Glc beta1 1Cer galactohydrolase (EC 3.2.1.23), encoded by fig|1735669.4.peg.835 or fig|1735669.4.peg.329 or fig|1735669.4.peg.218 or fig|1735669.4.peg.2812 or fig|1735669.4.peg.448 or fig|1735669.4.peg.775 or fig|1735669.4.peg.1058 or fig|1735669.4.peg.3480.
- H2O + GM2 <=> Neu5Ac + GA2 in the cytosol_0. rxn06752 (EC 3.2.1.18), encoded by fig|1735669.4.peg.2768 or fig|1735669.4.peg.2809 or fig|1735669.4.peg.3449 or fig|1735669.4.peg.891 or fig|1735669.4.peg.1627.
- Neu5Ac + LacCer <=> H2O + GM3 in the cytosol_0. rxn06394 (EC 3.2.1.18), encoded by fig|1735669.4.peg.2768 or fig|1735669.4.peg.2809 or fig|1735669.4.peg.3449 or fig|1735669.4.peg.891 or fig|1735669.4.peg.1627.
- H2O + GT1b <=> Neu5Ac + GD1b in the cytosol_0. rxn03467 (EC 3.2.1.18), encoded by fig|1735669.4.peg.2768 or fig|1735669.4.peg.2809 or fig|1735669.4.peg.891 or fig|1735669.4.peg.3449 or fig|1735669.4.peg.1627.
- Neu5Ac + GM1 <=> H2O + GD1a in the cytosol_0. rxn06760 (EC 3.2.1.18), encoded by fig|1735669.4.peg.1627 or fig|1735669.4.peg.891 or fig|1735669.4.peg.3449 or fig|1735669.4.peg.2809 or fig|1735669.4.peg.2768.
- CMP-N-acetylneuraminate + GD1a <=> CMP + H+ + GT1b in the cytosol_0. rxn03185 (EC 2.4.99.8), encoded by fig|1735669.4.peg.460 or fig|1735669.4.peg.100.
- CMP-N-acetylneuraminate + GM1 <=> CMP + H+ + GD1b in the cytosol_0. rxn06759 (EC 2.4.99.8), encoded by fig|1735669.4.peg.460 or fig|1735669.4.peg.100.
- ATP + Nucleoside phosphate <=> ADP + NDP in the cytosol_0. ATP:nucleoside-phosphate phosphotransferase (EC 2.7.4.4), encoded by fig|1735669.4.peg.1511.
- S-Adenosyl-L-methionine + tRNA uridine <=> 2 H+ + 5-Methylthioadenosine + tRNA 3-(3-amino-3-carboxypropyl)-uridine in the cytosol_0. S Adenosyl L methionine tRNA uridine 3 3 amino 3 carboxypropyltransferase (EC 2.5.1.25), encoded by fig|1735669.4.peg.1376 or fig|1735669.4.peg.100 or fig|1735669.4.peg.460.
- S-Adenosyl-L-methionine + Tetrahydropteroyltri-L-glutamate => S-Adenosyl-homocysteine + H+ + 5-Methyltetrahydropteroyltri-L-glutamate in the cytosol_0. Methyltransferase (EC 2.1.1.-), encoded by fig|1735669.4.peg.1728.
- NADP + 2,6-Dioxo-6-phenylhexanoate <=> NADPH + H+ + 2,6-Dioxo-6-phenylhexa-3-enoate in the cytosol_0. 2,6-dioxo-6-phenylhexanoate:NADP+ delta2-oxidoreductase (EC 1.3.1.40), encoded by fig|1735669.4.peg.1272.
- H2O + NAD + alpha-Amino acid <=> NADH + NH3 + 2-Oxo acid in the cytosol_0. alpha amino acid NAD plus oxidoreductase deaminating (EC 1.4.1.1, 1.4.1.10, 1.4.1.12), encoded by fig|1735669.4.peg.2733.
- H2O + NAD + L-Amino acid <=> NADH + NH3 + 2-Oxo acid in the cytosol_0. L-amino-aicd:NAD+ oxidoreductase (deaminating) (EC 1.4.1.5), encoded by fig|1735669.4.peg.2733.
- H2O + NADP + alpha-Amino acid <=> NADPH + NH3 + 2-Oxo acid in the cytosol_0. alpha amino acid NADP plus oxidoreductase deaminating (EC 1.4.1.1, 1.4.1.10, 1.4.1.12), encoded by fig|1735669.4.peg.2733.